Organism: Staphylococcus aureus sub aureus N315, genome GCF_000009645.1 (Bacilli); 8 of 12 orthologous groups of one pathway present.

- ribA, GTP cyclohydrolase II (COG0807; EC 3.5.4.25): SA_RS08945 (WP_001159037.1, 393 aa)
  GTP + 4 H2O = 2,5-diamino-6-hydroxy-4-(5-phosphoribosylamino)-pyrimidine + formate + 2 phosphate + 3 H(+)
- RibD1, Diaminohydroxyphosphoribosylaminopyrimidine deaminase (COG0117; EC 3.5.4.26): SA_RS08955 (WP_000077358.1, 347 aa)
  2,5-diamino-6-hydroxy-4-(5-phosphoribosylamino)-pyrimidine + H2O + H(+) = 5-amino-6-(5-phospho-D-ribosylamino)uracil + NH4(+)
- RibD2, 5-amino-6-(5-phosphoribosylamino)uracil reductase (COG1985; EC 1.1.1.193): SA_RS08955 (WP_000077358.1, 347 aa)
  5-amino-6-(5-phospho-D-ribitylamino)uracil + NADP(+) = 5-amino-6-(5-phospho-D-ribosylamino)uracil + NADPH + H(+)
- RibB, 3,4-dihydroxy-2-butanone 4-phosphate synthase (COG0108; EC 4.1.99.12): SA_RS08945 (WP_001159037.1, 393 aa)
  D-ribulose 5-phosphate = (2S)-2-hydroxy-3-oxobutyl phosphate + formate + H(+)
- RibE, 6,7-dimethyl-8-ribityllumazine synthase (COG0054; EC 2.5.1.78): SA_RS08940 (WP_001008549.1, 154 aa)
  (2S)-2-hydroxy-3-oxobutyl phosphate + 5-amino-6-(D-ribitylamino)uracil = 6,7-dimethyl-8-(1-D-ribityl)lumazine + phosphate + 2 H2O + H(+)
- RibC, Riboflavin synthase (COG0307; EC 2.5.1.9): SA_RS08950 (WP_000493887.1, 210 aa)
  2 6,7-dimethyl-8-(1-D-ribityl)lumazine + H(+) = 5-amino-6-(D-ribitylamino)uracil + riboflavin
- RibF1, FAD synthase (COG0196; EC 2.7.7.2): SA_RS06310 (WP_000864185.1, 323 aa)
  FMN + ATP + H(+) = FAD + diphosphate
- RibL, FAD synthase (COG0615; EC 2.7.7.2): SA_RS03430 (WP_000832260.1, 132 aa)
  FMN + ATP + H(+) = FAD + diphosphate
Not found in this genome: gch3 (COG2429), ArfB (COG1402), RibCA (COG1731), RifK (COG1339)

Pathway or system: Riboflavin/FAD biosynthesis.
